MapMan bin: Chromatin organisation > post-translational histone modification > histone lysine methylation > class-V histone methyltransferase (Suvar)
Species: Carpinus fangiana
Database: MapMan bin assignment (PLAZA 5.0)
Identifier: 12.3.3.6
Parent bin: Chromatin organisation > post-translational histone modification > histone lysine methylation

Genes assigned to this bin (3):
- Cfa014776
- Cfa017703
- Cfa006374
